One subsystem of EMBL GEMs Alicyclobacillus macrosporangiidus CPP55, a genome-scale metabolic model of Alicyclobacillus macrosporangiidus CPP55: 3 reactions and 2 genes.
The model file names no subsystems; reactions are grouped by the subsystem or pathway that their identifiers have in BiGG, VMH, KEGG or MetaCyc, so a group may be only a fragment of its pathway.

- FMN + H2O => Phosphate + Riboflavin in the cytosol. ACP1 FMN (EC 3.1.3.2), encoded by WP_081841019.1.
- GTP + 3 H2O => Formate + 2 H+ + Diphosphate + 2 5 Diamino 6 hydroxy 4 5 phosphoribosylamino pyrimidine in the cytosol. GTP cyclohydrolase II, encoded by WP_029421529.1.
- H+ + H2O + 2 5 Diamino 6 hydroxy 4 5 phosphoribosylamino pyrimidine => 5-Amino-6-(5'-phosphoribosylamino)uracil + Ammonium in the cytosol. Diaminohydroxyphosphoribosylaminopyrimidine deaminase, no gene assigned.

Subsystem: Riboflavin metabolism